MapMan bin: Lipid metabolism > lipid degradation > fatty acid degradation > auxiliary degradation activities
Species: Setaria italica
Database: MapMan bin assignment (PLAZA 5.0)
Identifier: 5.7.3.5
Parent bin: Lipid metabolism > lipid degradation > fatty acid degradation
Child terms with annotated genes: Lipid metabolism > lipid degradation > fatty acid degradation > auxiliary degradation activities > dodecenoyl-CoA isomerase (3); Lipid metabolism > lipid degradation > fatty acid degradation > auxiliary degradation activities > dienoyl-CoA isomerase (1); Lipid metabolism > lipid degradation > fatty acid degradation > auxiliary degradation activities > dienoyl-CoA reductase (2); Lipid metabolism > lipid degradation > fatty acid degradation > auxiliary degradation activities > acyl-CoA thioesterase (5)

Lipid metabolism > lipid degradation > fatty acid degradation > auxiliary degradation activities > dodecenoyl-CoA isomerase (3):
Seita.3G170100, Seita.5G145000, Seita.5G145200

Lipid metabolism > lipid degradation > fatty acid degradation > auxiliary degradation activities > dienoyl-CoA isomerase (1):
Seita.5G435100

Lipid metabolism > lipid degradation > fatty acid degradation > auxiliary degradation activities > dienoyl-CoA reductase (2):
Seita.7G235600, Seita.7G235700

Lipid metabolism > lipid degradation > fatty acid degradation > auxiliary degradation activities > acyl-CoA thioesterase (5):
- Seita.1G261700
- Seita.1G261800
- Seita.7G067600
- Seita.7G191800
- Seita.7G192000
